One subsystem of EMBL GEMs Magnetovibrio blakemorei MV 1, a genome-scale metabolic model of Magnetovibrio blakemorei MV 1: 5 reactions and 2 genes.
The model file names no subsystems; reactions are grouped by the subsystem or pathway that their identifiers have in BiGG, VMH, KEGG or MetaCyc, so a group may be only a fragment of its pathway.

1. Nicotinate-mononucleotide adenylyltransferase, EC 6.3.5.1
   ATP + Deamino-NAD+ + L-Glutamine + H2O -> AMP + L-Glutamate + H+ + NAD+ + Diphosphate  (cytosol)
   Genes: WP_069957764.1

2. Nicotinamide ribonucleotide phosphohydrolase, EC 3.1.3.5
   H2O + NMN -> Phosphate + N Ribosylnicotinamide C11H15N2O5  (cytosol)
   Genes: WP_069958085.1

3. Purine nucleoside phosphorylase, EC 2.4.2.1
   Phosphate + N Ribosylnicotinamide C11H15N2O5 <-> H+ + Nicotinamide + Alpha-D-Ribose 1-phosphate  (cytosol)

4. Nucleotide phosphatase, EC 2.4.2.1
   H+ + Nicotinate + Alpha-D-Ribose 1-phosphate -> Phosphate + Nicotinate D-ribonucleoside  (cytosol)

5. Nicotinate D-ribonucleotide synthase (ATP), EC 2.7.1.173
   ATP + Nicotinate D-ribonucleoside -> ADP + H+ + Nicotinate D-ribonucleotide  (cytosol)
   Genes: WP_069958085.1

Genes: WP_069957764.1, WP_069958085.1

Subsystem: NAD Metabolism